Purine metabolism in uncultured Selenomonadales bacterium RUG048 (metagenomic species pangenome msp_1024)
Subsystem of Gut microbiome atlas model msp_1024, a genome-scale metabolic model of uncultured Selenomonadales bacterium RUG048 (metagenomic species pangenome msp_1024). It holds 70 reactions.
The model file names no subsystems; reactions are grouped by the subsystem or pathway that their identifiers have in BiGG, VMH, KEGG or MetaCyc, so a group may be only a fragment of its pathway.

1. ATP phosphohydrolase (protein-secreting), EC 3.6.1.3, 3.6.1.5, 3.6.1.8, 3.6.1.15, 3.6.3.1, 3.6.3.2, 3.6.3.3, 3.6.3.4, 3.6.3.5, 3.6.3.6, 3.6.3.7, 3.6.3.8, 3.6.3.9, 3.6.3.10, 3.6.3.11, 3.6.3.12, 3.6.3.14, 3.6.3.15, 3.6.3.16, 3.6.3.17, 3.6.3.18, 3.6.3.19, 3.6.3.20, 3.6.3.21, 3.6.3.22, 3.6.3.23, 3.6.3.24, 3.6.3.25, 3.6.3.26, 3.6.3.27, 3.6.3.28, 3.6.3.29, 3.6.3.30, 3.6.3.31, 3.6.3.32, 3.6.3.33, 3.6.3.34, 3.6.3.35, 3.6.3.36, 3.6.3.37, 3.6.3.38, 3.6.3.39, 3.6.3.40, 3.6.3.41, 3.6.3.42, 3.6.3.43, 3.6.3.44, 3.6.3.46, 3.6.3.47, 3.6.3.48, 3.6.3.49, 3.6.3.50, 3.6.3.51, 3.6.3.52, 3.6.3.53, 3.6.4.1, 3.6.4.2, 3.6.4.3, 3.6.4.4, 3.6.4.5, 3.6.4.6, 3.6.4.7, 3.6.4.8, 3.6.4.9, 3.6.4.10, 3.6.4.11, 3.6.1.-
   H2O + ATP => ADP + Phosphate + H+  (cytosol)

2. ATP pyrophosphate-lyase (cyclizing), EC 4.6.1.1
   ATP => PPi + cAMP  (cytosol)

3. ATP:AMP phosphotransferase, EC 2.7.4.3
   ATP + AMP <=> 2 ADP  (cytosol)

4. Adenosine 5'-monophosphate phosphohydrolase, EC 3.1.3.5, 3.1.3.5
   H2O + AMP => Phosphate + H+ + Adenosine  (cytosol)

5. Adenosine ribohydrolase, EC 3.2.2.1, 3.2.2.7, 3.2.2.8
   H2O + Adenosine <=> D-Ribose + Adenine  (cytosol)

6. Guanosine ribohydrolase, EC 3.2.2.1, 3.2.2.8
   H2O + Guanosine <=> D-Ribose + Guanine  (cytosol)

7. Inosine ribohydrolase, EC 3.2.2.1, 3.2.2.2, 3.2.2.8
   H2O + Inosine <=> D-Ribose + HYXN  (cytosol)

8. Xanthosine ribohydrolase, EC 3.2.2.1, 3.2.2.8
   H2O + Xanthosine <=> D-Ribose + XAN  (cytosol)

9. XMP:pyrophosphate phosphoribosyltransferase, EC 2.4.2.22, 2.4.2.8
   PRPP + XAN => PPi + XMP  (cytosol)

10. IMP:NAD+ oxidoreductase, EC 1.1.1.205
   H2O + NAD + IMP <=> NADH + H+ + XMP  (cytosol)

11. Xanthosine-5'-phosphate:ammonia ligase (AMP-forming), EC 6.3.4.1, 6.3.5.2
   ATP + NH3 + XMP <=> PPi + AMP + H+ + GMP  (cytosol)

12. ATP:(d)GMP phosphotransferase, EC 2.7.4.8
   ATP + GMP <=> ADP + GDP  (cytosol)

13. Guanosine 5'-monophosphate phosphohydrolase, EC 3.1.3.5, 3.1.3.5
   H2O + GMP => Phosphate + H+ + Guanosine  (cytosol)

14. guanosine:orthophosphate ribosyltransferase, EC 2.4.2.1, 2.4.2.15
   Phosphate + H+ + Guanosine <=> Guanine + Ribose 1-phosphate  (cytosol)

15. GMP:pyrophosphate phosphoribosyltransferase, EC 2.4.2.7, 2.4.2.8, 2.4.2.22
   PRPP + Guanine => PPi + GMP  (cytosol)

16. Deoxyguanosine:orthophosphate ribosyltransferase, EC 2.4.2.1, 2.4.2.4
   Phosphate + H+ + Deoxyguanosine <=> Guanine + deoxyribose-1-phosphate  (cytosol)

17. Deoxyadenosine:orthophosphate ribosyltransferase, EC 2.4.2.1, 2.4.2.4
   Phosphate + H+ + Deoxyadenosine <=> Adenine + deoxyribose-1-phosphate  (cytosol)

18. AMP:pyrophosphate phosphoribosyltransferase, EC 2.4.2.7, 2.4.2.8
   PRPP + Adenine => PPi + AMP  (cytosol)

19. Adenine aminohydrolase, EC 3.5.4.2
   H2O + H+ + Adenine => NH3 + HYXN  (cytosol)

20. IMP:pyrophosphate phosphoribosyltransferase, EC 2.4.2.8
   PRPP + HYXN => PPi + IMP  (cytosol)

21. Inosine 5'-monophosphate phosphohydrolase, EC 3.1.3.5, 3.1.3.5
   H2O + IMP => Phosphate + H+ + Inosine  (cytosol)

22. inosine:orthophosphate ribosyltransferase, EC 2.4.2.1, 2.4.2.15
   Phosphate + H+ + Inosine <=> HYXN + Ribose 1-phosphate  (cytosol)

23. Deoxyinosine:orthophosphate ribosyltransferase, EC 2.4.2.1, 2.4.2.4
   Phosphate + H+ + Deoxyinosine <=> HYXN + deoxyribose-1-phosphate  (cytosol)

24. Adenosine:orthophosphate ribosyltransferase, EC 2.4.2.1
   Phosphate + H+ + Adenosine <=> Adenine + Ribose 1-phosphate  (cytosol)

25. Xanthosine:orthophosphate ribosyltransferase, EC 2.4.2.1
   Phosphate + H+ + Xanthosine <=> XAN + Ribose 1-phosphate  (cytosol)

26. IMP 1,2-hydrolase (decyclizing), EC 3.5.4.10
   H2O + IMP <=> FAICAR  (cytosol)

27. IMP:L-aspartate ligase (GDP-forming), EC 6.3.4.4
   GTP + L-Aspartate + IMP <=> Phosphate + GDP + 2 H+ + Adenylosuccinate  (cytosol)

28. N6-(1,2-Dicarboxyethyl)AMP AMP-lyase, EC 4.3.2.2
   Adenylosuccinate <=> AMP + Fumarate  (cytosol)

29. 1-(5'-Phosphoribosyl)-5-amino-4-(N-succinocarboxamide)-imidazole, EC 4.3.2.2
   SAICAR <=> Fumarate + AICAR  (cytosol)

30. 10-Formyltetrahydrofolate:5'-phosphoribosyl-5-amino-4-, EC 2.1.2.3
   10-Formyltetrahydrofolate + AICAR => Tetrahydrofolate + FAICAR  (cytosol)

31. Xanthosine-5'-phosphate:L-glutamine amido-ligase (AMP-forming), EC 6.3.5.2
   H2O + ATP + L-Glutamine + XMP => PPi + AMP + L-Glutamate + H+ + GMP  (cytosol)

32. Xanthosine 5'-phosphate phosphohydrolase, EC 3.1.3.5, 3.1.3.5
   H2O + XMP => Phosphate + H+ + Xanthosine  (cytosol)

33. P1,P4-Bis(5'-adenosyl) tetraphosphate nucleotidohydrolase, EC 3.6.1.17
   H2O + AppppA => ATP + AMP  (cytosol)

34. ATP:nucleoside-diphosphate phosphatransferase, EC 2.7.4.6
   ATP + GDP <=> ADP + GTP  (cytosol)

35. ATP:nucleoside-diphosphate phosphatransferase, EC 2.7.4.6
   ATP + NDP <=> ADP + NTP  (cytosol)

36. Guanosine 5'-triphosphate pyrophosphohydrolase, EC 3.6.1.8, 3.6.1.19
   H2O + GTP => PPi + GMP  (cytosol)

37. ATP:GTP 3'-pyrophosphotransferase, EC 2.7.6.5
   ATP + GTP => AMP + Guanosine 5'-triphosphate,3'-diphosphate  (cytosol)

38. Guanosine 3'-diphosphate 5'-triphosphate 5'-phosphohydrolase, EC 3.6.1.11, 3.6.1.40
   H2O + Guanosine 5'-triphosphate,3'-diphosphate => Phosphate + H+ + Guanosine 3',5'-bis(diphosphate)  (cytosol)

39. GTP:pyruvate O2-phosphotransferase, EC 2.7.1.40
   GDP + Phosphoenolpyruvate => Pyruvate + GTP  (cytosol)

40. GTP pyrophosphate-lyase (cyclizing), EC 4.6.1.1, 4.6.1.2
   GTP => PPi + cGMP  (cytosol)

41. Ureidoglycolate amidohydrolase (decarboxylating), EC 3.5.3.19
   H2O + 2 H+ + Ureidoglycolate <=> CO2 + 2 NH3 + Glyoxalate  (cytosol)

42. ATP:nucleoside-diphosphate phosphatransferase, EC 2.7.4.6
   ATP + IDP <=> ADP + ITP  (cytosol)

43. Inosine 5'-triphosphate pyrophosphohydrolase, EC 3.6.1.8, 3.6.1.19
   H2O + ITP => PPi + IMP  (cytosol)

44. ADPribose ribophosphohydrolase, EC 3.6.1.13
   H2O + ADPribose => AMP + ribose-5-phosphate  (cytosol)

45. 5-Phosphoribosylamine:pyrophosphate phosphoribosyltransferase, EC 2.4.2.14
   H2O + L-Glutamine + PRPP => PPi + L-Glutamate + 5-Phosphoribosylamine  (cytosol)

46. 5-Phospho-D-ribosylamine:glycine ligase (ADP-forming), EC 6.3.4.13
   ATP + Glycine + 5-Phosphoribosylamine => ADP + Phosphate + H+ + GAR  (cytosol)

47. 10-Formyltetrahydrofolate:5'-phosphoribosylglycinamide, EC 2.1.2.2
   10-Formyltetrahydrofolate + GAR => H+ + Tetrahydrofolate + N-Formyl-GAR  (cytosol)

48. 5'-Phosphoribosylformylglycinamide:L-glutamine amido-ligase, EC 6.3.5.3
   H2O + ATP + L-Glutamine + N-Formyl-GAR => ADP + Phosphate + L-Glutamate + H+ + 5'-Phosphoribosylformylglycinamidine  (cytosol)

49. 2-(Formamido)-N1-(5-phosphoribosyl)acetamidine cyclo-ligase, EC 6.3.3.1
   ATP + 5'-Phosphoribosylformylglycinamidine <=> ADP + Phosphate + H+ + AIR  (cytosol)

50. P1,P4-Bis(5'-nucleosyl)-tetraphosphate nucleotidohydrolase, EC 3.6.1.17
   H2O + GppppG => GTP + GMP  (cytosol)

51. allantoate amidinohydrolase (decarboxylating), EC 3.5.3.9
   H2O + 2 H+ + Allantoate => CO2 + NH3 + Ureidoglycine  (cytosol)

52. P1,P4-Bis(5'-nucleosyl)-tetraphosphate nucleotidohydrolase, EC 3.6.1.17
   H2O + XppppX => XMP + XTP  (cytosol)

53. XTP pyrophosphohydrolase, EC 3.6.1.19
   H2O + XTP => PPi + XMP  (cytosol)

54. ATP:nucleoside-diphosphate phosphatransferase, EC 2.7.4.6
   ATP + dIDP <=> ADP + dITP  (cytosol)

55. 2'-Deoxyinosine-5'-triphosphate pyrophosphohydrolase, EC 3.6.1.19
   H2O + dITP => PPi + dIMP  (cytosol)

56. 2',3'-Cyclic AMP 3'-nucleotidohydrolase, EC 3.1.4.16
   H2O + 2',3'-Cyclic AMP => 3'-AMP  (cytosol)

57. 3'-Adenosine monophosphate phosphohydrolase, EC 3.1.3.6
   H2O + 3'-AMP => Phosphate + H+ + Adenosine  (cytosol)

58. 1-(5'-Phosphoribosyl)-5-amino-4-imidazolecarboxamide:pyrophosphate, EC 2.4.2.7
   PRPP + 5-Amino-4-imidazolecarboxyamide => PPi + AICAR  (cytosol)

59. 1-(5-Phosphoribosyl)-5-amino-4-carboxyimidazole:L-aspartate ligase, EC 6.3.2.6
   ATP + L-Aspartate + 5'-Phosphoribosyl-4-carboxy-5-aminoimidazole => ADP + Phosphate + 2 H+ + SAICAR  (cytosol)

60. 2',3'-Cyclic GMP 3'-nucleotidohydrolase, EC 3.1.4.16
   H2O + 2',3'-Cyclic GMP => Gp  (cytosol)

61. Guanosine 3'-phosphate phosphohydrolase, EC 3.1.3.6
   H2O + Gp => Phosphate + H+ + Guanosine  (cytosol)

62. 5-carboxyamino-1-(5-phospho-D-ribosyl)imidazole carboxymutase, EC 5.4.99.18
   5'-Phosphoribosyl-4-carboxy-5-aminoimidazole => H+ + 5-phosphoribosyl-5-carboxyaminoimidazole  (cytosol)

63. Ribonucleotide reductase: GDP, EC 1.17.4.1
   GDP + trdrd => H2O + dGDP + trdox  (cytosol)

64. ATP:nucleoside-diphosphate phosphatransferase, EC 2.7.4.6
   ATP + dGDP <=> ADP + dGTP  (cytosol)

65. 2'-Deoxyguanosine 5'-triphosphate pyrophosphohydrolase, EC 3.6.1.19
   H2O + dGTP => PPi + dGMP  (cytosol)

66. 2'-Deoxyguanosine 5'-monophosphate phosphohydrolase, EC 3.1.3.5, 3.1.3.5
   H2O + dGMP => Phosphate + H+ + Deoxyguanosine  (cytosol)

67. dGTP triphosphohydrolase, EC 3.1.5.1
   H+ + Deoxyguanosine + Triphosphate => H2O + dGTP  (cytosol)

68. ATP:(d)GMP phosphotransferase, EC 2.7.4.12, 2.7.4.8
   ATP + dGMP <=> ADP + dGDP  (cytosol)

69. dATP:pyruvate O2-phosphotransferase, EC 2.7.1.40
   Phosphoenolpyruvate + dGDP => Pyruvate + dGTP  (cytosol)

70. Ribonucleotide reductase: GTP, EC 1.17.4.2
   GTP + trdrd => H2O + dGTP + trdox  (cytosol)